Clusters of the STRING functional association network
Organism: Streptosporangium amethystogenes

DDE transposase sub-family, and Domain of unknown function (DUF4158): GCA_000721075_02753; GCA_000721075_08090; GCA_000721075_08092; GCA_000721075_08100; GCA_000721075_08111; GCA_000721075_08112; GCA_000721075_08396; GCA_000721075_08412; GCA_000721075_08475; GCA_000721075_08478; GCA_000721075_08480; GCA_000721075_08487
DDE transposase sub-family, and Domain of unknown function (DUF4158): GCA_000721075_08090; GCA_000721075_08092; GCA_000721075_08412; GCA_000721075_08475; GCA_000721075_08478; GCA_000721075_08480
DDE transposase sub-family, and Domain of unknown function (DUF4158): GCA_000721075_02753; GCA_000721075_08100; GCA_000721075_08111; GCA_000721075_08112; GCA_000721075_08396; GCA_000721075_08487
DNA strand exchange activity, and DDE transposase sub-family: GCA_000721075_06248; GCA_000721075_06729; GCA_000721075_06784; GCA_000721075_06790; GCA_000721075_06791; GCA_000721075_06792; GCA_000721075_08105; GCA_000721075_08116; GCA_000721075_08399; GCA_000721075_08481; GCA_000721075_08573
Resolvase, N terminal domain, and Resolvase, N terminal domain: GCA_000721075_06248; GCA_000721075_08105; GCA_000721075_08116; GCA_000721075_08481; GCA_000721075_08573
DDE transposase sub-family, and DDE transposase sub-family: GCA_000721075_02473; GCA_000721075_04229; GCA_000721075_05544; GCA_000721075_06316; GCA_000721075_08449; GCA_000721075_08579
Mixed, incl. DDE transposase sub-family, and Putative transposase of IS4/5 family (DUF4096): GCA_000721075_00506; GCA_000721075_01573; GCA_000721075_03606; GCA_000721075_03608; GCA_000721075_03609; GCA_000721075_04860; GCA_000721075_06280; GCA_000721075_06281; GCA_000721075_07413; GCA_000721075_07417; GCA_000721075_08294
DDE transposase sub-family, and Putative transposase of IS4/5 family (DUF4096): GCA_000721075_00506; GCA_000721075_04860; GCA_000721075_06280; GCA_000721075_06281; GCA_000721075_07417
Mixed, incl. DDE_Tnp_1-associated, and DDE transposase sub-family: GCA_000721075_05407; GCA_000721075_05408; GCA_000721075_05409; GCA_000721075_05410; GCA_000721075_05411; GCA_000721075_05412
Mixed, incl. DDE transposase sub-family, and DEDD transposase family: GCA_000721075_01981; GCA_000721075_01982; GCA_000721075_02932; GCA_000721075_04806; GCA_000721075_05002; GCA_000721075_05003; GCA_000721075_05425; GCA_000721075_05547; GCA_000721075_05548; GCA_000721075_05549; GCA_000721075_06303; GCA_000721075_06591; GCA_000721075_06592; GCA_000721075_06593; GCA_000721075_06594; GCA_000721075_06595; GCA_000721075_06596; GCA_000721075_06737; GCA_000721075_06738; GCA_000721075_06740; GCA_000721075_06742; GCA_000721075_06743; GCA_000721075_06744; GCA_000721075_06745; GCA_000721075_06746; GCA_000721075_06749; GCA_000721075_06796; GCA_000721075_07377; GCA_000721075_07633; GCA_000721075_08007; GCA_000721075_08033; GCA_000721075_08119; GCA_000721075_08120; GCA_000721075_08121; GCA_000721075_08405; GCA_000721075_08479; GCA_000721075_08595; GCA_000721075_08605; GCA_000721075_08618; GCA_000721075_08628
Mixed, incl. DEDD transposase family, and DDE transposase sub-family: GCA_000721075_01981; GCA_000721075_01982; GCA_000721075_05002; GCA_000721075_05003; GCA_000721075_05425; GCA_000721075_06737; GCA_000721075_06738; GCA_000721075_06740; GCA_000721075_06742; GCA_000721075_06743; GCA_000721075_06744; GCA_000721075_06745; GCA_000721075_06746; GCA_000721075_06749; GCA_000721075_06796; GCA_000721075_07633; GCA_000721075_08007; GCA_000721075_08033; GCA_000721075_08119; GCA_000721075_08120; GCA_000721075_08121; GCA_000721075_08479; GCA_000721075_08595
Mixed, incl. DEDD transposase family, and DDE transposase sub-family: GCA_000721075_01981; GCA_000721075_01982; GCA_000721075_05002; GCA_000721075_05003; GCA_000721075_05425; GCA_000721075_06796; GCA_000721075_07633; GCA_000721075_08007; GCA_000721075_08033; GCA_000721075_08119; GCA_000721075_08120; GCA_000721075_08121; GCA_000721075_08479; GCA_000721075_08595
DDE transposase sub-family, and DEDD transposase family: GCA_000721075_01981; GCA_000721075_01982; GCA_000721075_05425; GCA_000721075_06796; GCA_000721075_07633; GCA_000721075_08033
Group II intron, maturase-specific domain, and Transposase sub-family: GCA_000721075_08007; GCA_000721075_08120; GCA_000721075_08121; GCA_000721075_08479; GCA_000721075_08595
Mixed, incl. 2-oxoglutarate-dependent dioxygenase activity, and Aspartyl/Asparaginyl beta-hydroxylase: GCA_000721075_06737; GCA_000721075_06738; GCA_000721075_06740; GCA_000721075_06745; GCA_000721075_06746; GCA_000721075_06749
Mixed, incl. CoA-transferase family III, and HpcH/HpaI aldolase/citrate lyase family: GCA_000721075_00731; GCA_000721075_00732; GCA_000721075_00733; GCA_000721075_00734; GCA_000721075_00735; GCA_000721075_00736; GCA_000721075_00737; GCA_000721075_00999; GCA_000721075_01000; GCA_000721075_01716; GCA_000721075_02208; GCA_000721075_02209; GCA_000721075_02210; GCA_000721075_02211; GCA_000721075_02212; GCA_000721075_02213; GCA_000721075_02214; GCA_000721075_02215; GCA_000721075_02216; GCA_000721075_02217; GCA_000721075_02218; GCA_000721075_02219; GCA_000721075_02221; GCA_000721075_02222; GCA_000721075_02223; GCA_000721075_02224; GCA_000721075_02225; GCA_000721075_02226; GCA_000721075_02227; GCA_000721075_02253; GCA_000721075_02254; GCA_000721075_02255; GCA_000721075_02256; GCA_000721075_02544; GCA_000721075_02913; GCA_000721075_02914; GCA_000721075_04415; GCA_000721075_04416; GCA_000721075_04417; GCA_000721075_04463; GCA_000721075_05657; GCA_000721075_07070; GCA_000721075_07071; GCA_000721075_07072; GCA_000721075_07073; GCA_000721075_07202; GCA_000721075_07203; GCA_000721075_07347
Mixed, incl. CoA-transferase family III, and HpcH/HpaI aldolase/citrate lyase family: GCA_000721075_00731; GCA_000721075_00732; GCA_000721075_00733; GCA_000721075_00734; GCA_000721075_00735; GCA_000721075_00736; GCA_000721075_00737; GCA_000721075_00999; GCA_000721075_01000; GCA_000721075_01716; GCA_000721075_02208; GCA_000721075_02209; GCA_000721075_02210; GCA_000721075_02211; GCA_000721075_02212; GCA_000721075_02213; GCA_000721075_02214; GCA_000721075_02215; GCA_000721075_02216; GCA_000721075_02217; GCA_000721075_02218; GCA_000721075_02219; GCA_000721075_02253; GCA_000721075_02254; GCA_000721075_02255; GCA_000721075_02256; GCA_000721075_02544; GCA_000721075_02913; GCA_000721075_02914; GCA_000721075_04415; GCA_000721075_04416; GCA_000721075_04417; GCA_000721075_04463; GCA_000721075_05657; GCA_000721075_07202; GCA_000721075_07203; GCA_000721075_07347
DDE transposase sub-family, and Transposase sub-family: GCA_000721075_02932; GCA_000721075_04806; GCA_000721075_06303; GCA_000721075_06591; GCA_000721075_06592; GCA_000721075_06593; GCA_000721075_06594; GCA_000721075_06595; GCA_000721075_06596; GCA_000721075_07377; GCA_000721075_08405; GCA_000721075_08605; GCA_000721075_08618; GCA_000721075_08628
DDE transposase sub-family, and Transposase sub-family: GCA_000721075_04806; GCA_000721075_06303; GCA_000721075_07377; GCA_000721075_08405; GCA_000721075_08618; GCA_000721075_08628
Mixed, incl. CoA-transferase family III, and HpcH/HpaI aldolase/citrate lyase family: GCA_000721075_00999; GCA_000721075_01000; GCA_000721075_01716; GCA_000721075_02208; GCA_000721075_02209; GCA_000721075_02210; GCA_000721075_02211; GCA_000721075_02212; GCA_000721075_02213; GCA_000721075_02214; GCA_000721075_02215; GCA_000721075_02216; GCA_000721075_02217; GCA_000721075_02218; GCA_000721075_02219; GCA_000721075_02254; GCA_000721075_02255; GCA_000721075_02256; GCA_000721075_02544; GCA_000721075_04415; GCA_000721075_04416; GCA_000721075_04417; GCA_000721075_04463; GCA_000721075_07202; GCA_000721075_07203; GCA_000721075_07347
Mixed, incl. DDE transposase sub-family, and DDE transposase sub-family: GCA_000721075_06591; GCA_000721075_06592; GCA_000721075_06593; GCA_000721075_06594; GCA_000721075_06595; GCA_000721075_06596
CoA-transferase family III, and HpcH/HpaI aldolase/citrate lyase family: GCA_000721075_00999; GCA_000721075_01000; GCA_000721075_01716; GCA_000721075_02219; GCA_000721075_02544; GCA_000721075_04415; GCA_000721075_04416; GCA_000721075_04417; GCA_000721075_04463; GCA_000721075_07202; GCA_000721075_07203; GCA_000721075_07347
Mixed, incl. DDE transposase sub-family, and Transposase IS200 like: GCA_000721075_00520; GCA_000721075_00521; GCA_000721075_01319; GCA_000721075_01369; GCA_000721075_02887; GCA_000721075_02888; GCA_000721075_02925; GCA_000721075_03463; GCA_000721075_03464; GCA_000721075_03643; GCA_000721075_03671; GCA_000721075_04765; GCA_000721075_05801; GCA_000721075_05802; GCA_000721075_06504; GCA_000721075_06892; GCA_000721075_06893; GCA_000721075_06894; GCA_000721075_06895; GCA_000721075_07039; GCA_000721075_07416; GCA_000721075_07584; GCA_000721075_07585; GCA_000721075_07586; GCA_000721075_07587; GCA_000721075_07589; GCA_000721075_07590; GCA_000721075_07591; GCA_000721075_08240; GCA_000721075_08241; GCA_000721075_08242; GCA_000721075_08400; GCA_000721075_08506
Mixed, incl. DDE transposase sub-family, and Transposase IS200 like: GCA_000721075_00520; GCA_000721075_00521; GCA_000721075_01319; GCA_000721075_01369; GCA_000721075_02887; GCA_000721075_02888; GCA_000721075_02925; GCA_000721075_03463; GCA_000721075_03464; GCA_000721075_03643; GCA_000721075_03671; GCA_000721075_04765; GCA_000721075_05801; GCA_000721075_05802; GCA_000721075_06504; GCA_000721075_06892; GCA_000721075_06893; GCA_000721075_06894; GCA_000721075_06895; GCA_000721075_07039; GCA_000721075_07416; GCA_000721075_08240; GCA_000721075_08241; GCA_000721075_08242; GCA_000721075_08400; GCA_000721075_08506
DDE transposase sub-family, and Transposase IS200 like: GCA_000721075_00520; GCA_000721075_00521; GCA_000721075_01319; GCA_000721075_01369; GCA_000721075_02887; GCA_000721075_02888; GCA_000721075_02925; GCA_000721075_03463; GCA_000721075_03464; GCA_000721075_03643; GCA_000721075_03671; GCA_000721075_04765; GCA_000721075_05801; GCA_000721075_05802; GCA_000721075_06504; GCA_000721075_07039; GCA_000721075_08400; GCA_000721075_08506
DDE transposase sub-family, and Transposase IS200 like: GCA_000721075_00520; GCA_000721075_00521; GCA_000721075_01319; GCA_000721075_02887; GCA_000721075_02888; GCA_000721075_02925; GCA_000721075_03463; GCA_000721075_03464; GCA_000721075_04765; GCA_000721075_05801; GCA_000721075_05802; GCA_000721075_07039
DDE transposase sub-family, and Transposase IS200 like: GCA_000721075_02925; GCA_000721075_03463; GCA_000721075_03464; GCA_000721075_04765; GCA_000721075_05801; GCA_000721075_05802
HpcH/HpaI aldolase/citrate lyase family, and 3-hydroxyacyl-[acyl-carrier-protein] dehydratase activity: GCA_000721075_01716; GCA_000721075_02219; GCA_000721075_02544; GCA_000721075_04415; GCA_000721075_04416; GCA_000721075_04417
Mixed, incl. AAA domain, and Tyrosinase activity: GCA_000721075_07584; GCA_000721075_07585; GCA_000721075_07586; GCA_000721075_07587; GCA_000721075_07589; GCA_000721075_07590; GCA_000721075_07591
Mostly uncharacterized, incl. Homeodomain-like domain, and Acetyltransferase (GNAT) domain: GCA_000721075_00121; GCA_000721075_00572; GCA_000721075_00573; GCA_000721075_00574; GCA_000721075_00575; GCA_000721075_00576; GCA_000721075_00577; GCA_000721075_00578; GCA_000721075_00579; GCA_000721075_00581; GCA_000721075_00582; GCA_000721075_00643; GCA_000721075_00864; GCA_000721075_01223; GCA_000721075_01364; GCA_000721075_02257; GCA_000721075_02258; GCA_000721075_02642; GCA_000721075_02772; GCA_000721075_02773; GCA_000721075_02788; GCA_000721075_02789; GCA_000721075_02790; GCA_000721075_03011; GCA_000721075_03600; GCA_000721075_03601; GCA_000721075_03638; GCA_000721075_04868; GCA_000721075_04869; GCA_000721075_04870; GCA_000721075_04871; GCA_000721075_05450; GCA_000721075_05451; GCA_000721075_06238; GCA_000721075_06282; GCA_000721075_06397; GCA_000721075_06398; GCA_000721075_06399; GCA_000721075_06400; GCA_000721075_06434; GCA_000721075_06435; GCA_000721075_06436; GCA_000721075_07141; GCA_000721075_07142; GCA_000721075_07414; GCA_000721075_07415; GCA_000721075_07863; GCA_000721075_08095; GCA_000721075_08096; GCA_000721075_08097; GCA_000721075_08098; GCA_000721075_08332; GCA_000721075_08333; GCA_000721075_08594
Mostly uncharacterized, incl. Homeodomain-like domain, and Acetyltransferase (GNAT) domain: GCA_000721075_00121; GCA_000721075_00572; GCA_000721075_00573; GCA_000721075_00574; GCA_000721075_00575; GCA_000721075_00576; GCA_000721075_00577; GCA_000721075_00578; GCA_000721075_00579; GCA_000721075_00581; GCA_000721075_00582; GCA_000721075_00643; GCA_000721075_00864; GCA_000721075_01364; GCA_000721075_02642; GCA_000721075_02772; GCA_000721075_02773; GCA_000721075_03011; GCA_000721075_03638; GCA_000721075_04868; GCA_000721075_04869; GCA_000721075_04870; GCA_000721075_04871; GCA_000721075_05450; GCA_000721075_05451; GCA_000721075_06238; GCA_000721075_06282; GCA_000721075_06397; GCA_000721075_06398; GCA_000721075_06399; GCA_000721075_06400; GCA_000721075_06434; GCA_000721075_06435; GCA_000721075_06436; GCA_000721075_07141; GCA_000721075_07142; GCA_000721075_07414; GCA_000721075_07415; GCA_000721075_08332; GCA_000721075_08333; GCA_000721075_08594
